L-phenylalanine biosynthesis in Lacipirellula parvula

Class: Amino-acid biosynthesis. Proteins placed by automatic annotation (unreviewed entries).

Sub-pathway: phenylpyruvate from prephenate
Step 1 of 1: prephenate dehydratase (EC 4.2.1.51); chorismate mutase (EC 5.4.99.5). Genes: PLANPX_2094 (A0A5K7X9E1)
  prephenate + H(+) = 3-phenylpyruvate + CO2 + H2O [RHEA:21648]
  chorismate = prephenate [RHEA:13897]
